Organism: Solanum lycopersicum
Source: MapMan bin assignment (MapMan store resource 539)

Genes assigned to this bin (7):
- LOC101245882 (magnesium transporter MRS2-I)
- LOC101247864 (magnesium transporter MRS2-4)
- LOC101257182 (magnesium transporter MRS2-1)
- LOC101259511 (magnesium transporter MRS2-I)
- LOC101261964 (magnesium transporter MRS2-3)
- LOC101267022 (magnesium transporter MRS2-5)
- LOC101267965 (magnesium transporter MRS2-11, chloroplastic)

MapMan bin: Solute transport > channels > CorA family > metal cation transporter (MRS/MGT)
Identifier: 24.3.3.1
Parent bin: Solute transport > channels > CorA family
